Mycolic acid biosynthesis - Neoasaia chiangmaiensis
KEGG pathway nch00074
Organism: Neoasaia chiangmaiensis (Prokaryotes > Bacteria > Alphaproteobacteria > Neoasaia)
Derived from the reference map by orthology, which does not show that the pathway is active here.
Class: Metabolism > Lipid metabolism

Mycolic acids are alpha-alkyl, beta-hydroxy long-chain fatty acids, which are essential components of the cell walls of mycobacteria and related bacteria such as Nocardia and Rhodococcus. The structures of mycolic acids are composed of a meromycolic chain and an alpha-branch. Functional groups and carbon chain lengths vary depending on the genus, species and strain levels of bacteria. Corynebacteria also synthesize mycolic acids, called corynomycolic acids, which are shorter and less modified than mycobacterial mycolic acids. In mycobacteria, the biosynthetic pathway starts with de novo synthesis and elongation of fatty acids by FAS I and FAS II, respectively. FAS II products undergo further elongation, desaturation and modification to produce meromycolic acids, while carboxylation of very-long-chain acyl-CoA further elongated by FAS I yields carboxyacyl-CoA (alpha-branch). Mycolic beta-ketoester formed by condensation of the activated meromycolic chain and the carboxylated acyl chain, upon reduction, leads to the mature mycolate, TMM (trehalose monomycolate). Mycolyltransferase (Ag85) then catalyzes the transfer of a mycolate from TMM to the cell wall arabinogalactan and to other TMMs to form mAGP and TDM (trehalose dimycolate), respectively.

Reactions:
- Malonyl-CoA + Acyl-carrier protein => Malonyl-[acyl-carrier protein]. Malonyl-CoA + Acyl-carrier protein <=> CoA + Malonyl-[acyl-carrier protein] (R01626, EC 2.3.1.39). Catalysed by [acyl-carrier-protein] S-malonyltransferase: A0U93_13720.
- Apo-[acyl-carrier protein] => Acyl-carrier protein. CoA + Apo-[acyl-carrier protein] <=> Adenosine 3',5'-bisphosphate + Acyl-carrier protein (R01625, EC 2.7.8.7). Catalysed by holo-[acyl-carrier protein] synthase: A0U93_10790.

Other genes on the map:
- A0U93_00935: acyl carrier protein [K02078]
- A0U93_04425: hypothetical protein [K02078]
- A0U93_13730: acyl carrier protein [K02078]
- A0U93_15120: acyl carrier protein [K02078]
